beta-Alanine Metabolism (SMP0441103, PW457243)

Organism: Halococcus morrhuae DSM 1307
Category: Metabolite Pathway / Metabolic
Propagated by homology from SMP0000915

Summary:
Beta-Alanine metabolism starts as a product of aspartate metabolism. Aspartate is decarboxylated by aspartate 1-decarboxylase, releasing carbon dioxide and beta-alanine. Beta-Alanine is then metabolized through a pantothenate synthease resulting in pantothenic acid. Pantothenic acid then undergoes phosphorylation through an ATP-driven pantothenate kinase, resulting in D-4-phosphopantothenate. Pantothenate, vitamin B5, is a precursor for synthesis of 4'-phosphopantetheine moiety of coenzyme A and acyl carrier protein. Plants and microorganisms can synthesize pantothenate de novo, but animals must obtain it from diet. Enzymes of beta-alanine metabolism are targets for anti-microbial drugs.

Compounds and other labels in the diagram:
(R)-pantoate; Adenosine diphosphate; Adenosine monophosphate; Adenosine triphosphate; Aspartate; Carbon dioxide; D-4'-Phosphopantothenate; Hydrogen Ion; L-Aspartic acid; Pantothenic acid; Pyrophosphate; β-Alanine